A KEGG organism pathway
Organism: Ruminococcus bicirculans (ex Wegman et al. 2014) (Prokaryotes > Bacteria > Clostridia > Ruminococcus)
Genes are placed on KEGG's reference pathway by orthology. The organism may not use every step.
Only part of this genome's gene assignments is listed here.

[Reactions]
- 1-Hydroxymethylnaphthalene => 1-Naphthaldehyde. 1-Hydroxymethylnaphthalene + NAD+ <=> 1-Naphthaldehyde + NADH + H+ (R06917, EC 1.1.1.1). Catalysed by acetaldehyde dehydrogenase / alcohol dehydrogenase: adhE (RBI_I01221).
- (2-Naphthyl)methanol => 2-Naphthaldehyde. (2-Naphthyl)methanol + NAD+ <=> 2-Naphthaldehyde + NADH + H+ (R06927, EC 1.1.1.1). Catalysed by acetaldehyde dehydrogenase / alcohol dehydrogenase: adhE.

This pathway is Naphthalene degradation - Ruminococcus bicirculans (ex Wegman et al. 2014).
KEGG pathway rus00626
Class: Metabolism > Xenobiotics biodegradation and metabolism
